Pathway: Oxidative phosphorylation - Cellulophaga algicola
KEGG pathway cao00190
Organism: Cellulophaga algicola (Prokaryotes > Bacteria > Bacteroidota > Cellulophaga)
Derived from the reference map by orthology, which does not show that the pathway is active here.
Class: Metabolism > Energy metabolism

Reactions:
Succinate + Quinone => Fumarate + Hydroquinone. Quinone + Succinate <=> Hydroquinone + Fumarate (R02164, EC 1.3.5.1). Catalysed by succinate dehydrogenase flavoprotein subunit: Celal_1598; succinate dehydrogenase iron-sulfur subunit: Celal_1597; succinate dehydrogenase cytochrome b subunit: Celal_1599.

Other genes on the map:
Celal_2862: NADH dehydrogenase (ubiquinone) [K03885; EC 1.6.5.9]
Celal_1951: NADH dehydrogenase (ubiquinone) [K03885; EC 1.6.5.9]
Celal_2081: Protoheme IX farnesyltransferase [K02257; EC 2.5.1.141]
Celal_2084: hypothetical protein [K02277; EC 7.1.1.9]
Celal_2082: cytochrome c oxidase subunit III [K02276; EC 7.1.1.9]
Celal_2083: cytochrome c oxidase subunit III [K02276; EC 7.1.1.9]
Celal_2065: cytochrome c oxidase subunit I [K02274; EC 7.1.1.9]
Celal_2064: putative alternative cytochrome c oxidase polypeptide II transmembrane protein [K02275; EC 7.1.1.9]
Celal_0320: cytochrome oxidase assembly [K02259; EC 1.17.99.9]
Celal_1946: cytochrome c oxidase, cbb3-type, subunit I [K15862; EC 7.1.1.9]
Celal_1945: hypothetical protein [K00407]
Celal_1944: cytochrome c class I [K00406]
Celal_4228: cytochrome bd quinol oxidase subunit 1 apoprotein [K00425; EC 7.1.1.7]
Celal_4229: cytochrome bd quinol oxidase subunit 2 apoprotein [K00426; EC 7.1.1.7]
Celal_1540: ATP synthase F1 subcomplex alpha subunit [K02111; EC 7.1.2.2, 7.2.2.1]
Celal_2972: ATP synthase F1 subcomplex alpha subunit [K02111; EC 7.1.2.2, 7.2.2.1]
Celal_1154: ATP synthase F1 subcomplex beta subunit [K02112; EC 7.1.2.2, 7.2.2.1]
Celal_2965: ATP synthase F1 subcomplex beta subunit [K02112; EC 7.1.2.2, 7.2.2.1]
Celal_1539: ATP synthase F1 subcomplex gamma subunit [K02115]
Celal_2973: alternate F1F0 ATPase, F1 subunit gamma [K02115]
Celal_1541: ATP synthase F1 subcomplex delta subunit [K02113]
Celal_1153: ATPase, F1 complex, delta/epsilon subunit [K02114]
Celal_2966: alternate F1F0 ATPase, F1 subunit epsilon [K02114]
Celal_1544: ATP synthase F0 subcomplex A subunit [K02108]
Celal_2969: ATP synthase F0 subcomplex A subunit [K02108]
Celal_1542: ATP synthase F0 subcomplex B subunit [K02109]
Celal_2971: ATP synthase subunit b [K02109]
Celal_1543: ATP synthase F0 subcomplex C subunit [K02110]
Celal_2970: ATP synthase F0 subcomplex C subunit [K02110]
Celal_2154: Inorganic pyrophosphatase [K01507; EC 3.6.1.1]
Celal_2894: polyphosphate kinase 1 [K00937; EC 2.7.4.1]

Modules complete in this genome:
Cytochrome c oxidase, cbb3-type (M00156)
Cytochrome c oxidase, prokaryotes (M00155)
F-type ATPase, prokaryotes and chloroplasts (M00157)
